Betaine biosynthesis via choline pathway in Candidozyma pseudohaemuli

Class: Amine and polyamine biosynthesis. Proteins placed by automatic annotation (unreviewed entries).

Sub-pathway: betaine aldehyde from choline (monooxygenase route)
Step 1 of 1: choline monooxygenase (EC 1.14.15.7). Genes: C7M61_000139 (A0A2P7YX05)
  choline + 2 reduced [2Fe-2S]-[ferredoxin] + O2 + 2 H(+) = betaine aldehyde hydrate + 2 oxidized [2Fe-2S]-[ferredoxin] + H2O [RHEA:17769]
